Pathway: Lysosome - Vibrio scophthalmi
KEGG pathway vsc04142
Organism: Vibrio scophthalmi (Prokaryotes > Bacteria > other Gammaproteobacteria > Vibrio)
The steps and any description are KEGG's general ones. This genome's genes are matched to them by orthology.
Class: Cellular Processes > Transport and catabolism

Genes:
  VSVS12_00312: Beta-N-acetylhexosaminidase [K12373; EC 3.2.1.52]
  VSVS12_00702: Beta-N-acetylhexosaminidase [K12373; EC 3.2.1.52]
  VSVS12_01444: Beta-mannosidase [K01192; EC 3.2.1.25]
